One subsystem of ecModel_batch_curated (Yeast-Species-GEMs, ec_Dekkera_bruxellensis_GEM), a genome-scale metabolic model of Brettanomyces bruxellensis: 688 reactions and 240 genes (part 4 of 4).

reaction | equation | compartment | EC | gene rule | PMID
PS synthase (1-16:1, 2-18:1), ER membrane (No1) | CDP-diacylglycerol (1-16:1, 2-18:1) [endoplasmic reticulum membrane] + L-serine [endoplasmic reticulum membrane] + 8.547e-07 prot_A0A3F2Y3X3 [cytoplasm] → H+ [endoplasmic reticulum membrane] + CMP [endoplasmic reticulum membrane] + phosphatidyl-L-serine (1-16:1, 2-18:1) [endoplasmic reticulum membrane] | several | - | A0A3F2Y3X3_DEKBR | -
PS synthase (1-18:0, 2-18:1), ER membrane (No1) | CDP-diacylglycerol (1-18:0, 2-18:1) [endoplasmic reticulum membrane] + L-serine [endoplasmic reticulum membrane] + 8.547e-07 prot_A0A3F2Y3X3 [cytoplasm] → H+ [endoplasmic reticulum membrane] + CMP [endoplasmic reticulum membrane] + phosphatidyl-L-serine (1-18:0, 2-18:1) [endoplasmic reticulum membrane] | several | - | A0A3F2Y3X3_DEKBR | -
PS synthase (1-18:1, 2-18:1), ER membrane (No1) | CDP-diacylglycerol (1-18:1, 2-18:1) [endoplasmic reticulum membrane] + L-serine [endoplasmic reticulum membrane] + 8.547e-07 prot_A0A3F2Y3X3 [cytoplasm] → H+ [endoplasmic reticulum membrane] + CMP [endoplasmic reticulum membrane] + phosphatidyl-L-serine (1-18:1, 2-18:1) [endoplasmic reticulum membrane] | several | - | A0A3F2Y3X3_DEKBR | -
PS decarboxylase (1-16:0, 2-16:1), mitochondrial membrane (No1) | H+ [mitochondrial membrane] + phosphatidyl-L-serine (1-16:0, 2-16:1) [mitochondrial membrane] + 7.5758e-07 prot_A0A3F2XXY5 [cytoplasm] → CO2 [mitochondrial membrane] + phosphatidylethanolamine (1-16:0, 2-16:1) [mitochondrial membrane] | several | - | A0A3F2XXY5_DEKBR | -
PS decarboxylase (1-16:1, 2-16:1), mitochondrial membrane (No1) | H+ [mitochondrial membrane] + phosphatidyl-L-serine (1-16:1, 2-16:1) [mitochondrial membrane] + 7.5758e-07 prot_A0A3F2XXY5 [cytoplasm] → CO2 [mitochondrial membrane] + phosphatidylethanolamine (1-16:1, 2-16:1) [mitochondrial membrane] | several | - | A0A3F2XXY5_DEKBR | -
PS decarboxylase (1-18:0, 2-16:1), mitochondrial membrane (No1) | H+ [mitochondrial membrane] + phosphatidyl-L-serine (1-18:0, 2-16:1) [mitochondrial membrane] + 7.5758e-07 prot_A0A3F2XXY5 [cytoplasm] → CO2 [mitochondrial membrane] + phosphatidylethanolamine (1-18:0, 2-16:1) [mitochondrial membrane] | several | - | A0A3F2XXY5_DEKBR | -
PS decarboxylase (1-18:1, 2-16:1), mitochondrial membrane (No1) | H+ [mitochondrial membrane] + phosphatidyl-L-serine (1-18:1, 2-16:1) [mitochondrial membrane] + 7.5758e-07 prot_A0A3F2XXY5 [cytoplasm] → CO2 [mitochondrial membrane] + phosphatidylethanolamine (1-18:1, 2-16:1) [mitochondrial membrane] | several | - | A0A3F2XXY5_DEKBR | -
PS decarboxylase (1-16:0, 2-18:1), mitochondrial membrane (No1) | H+ [mitochondrial membrane] + phosphatidyl-L-serine (1-16:0, 2-18:1) [mitochondrial membrane] + 7.5758e-07 prot_A0A3F2XXY5 [cytoplasm] → CO2 [mitochondrial membrane] + phosphatidylethanolamine (1-16:0, 2-18:1) [mitochondrial membrane] | several | - | A0A3F2XXY5_DEKBR | -
PS decarboxylase (1-16:1, 2-18:1), mitochondrial membrane (No1) | H+ [mitochondrial membrane] + phosphatidyl-L-serine (1-16:1, 2-18:1) [mitochondrial membrane] + 7.5758e-07 prot_A0A3F2XXY5 [cytoplasm] → CO2 [mitochondrial membrane] + phosphatidylethanolamine (1-16:1, 2-18:1) [mitochondrial membrane] | several | - | A0A3F2XXY5_DEKBR | -
PS decarboxylase (1-18:0, 2-18:1), mitochondrial membrane (No1) | H+ [mitochondrial membrane] + phosphatidyl-L-serine (1-18:0, 2-18:1) [mitochondrial membrane] + 7.5758e-07 prot_A0A3F2XXY5 [cytoplasm] → CO2 [mitochondrial membrane] + phosphatidylethanolamine (1-18:0, 2-18:1) [mitochondrial membrane] | several | - | A0A3F2XXY5_DEKBR | -
PS decarboxylase (1-18:1, 2-18:1), mitochondrial membrane (No1) | H+ [mitochondrial membrane] + phosphatidyl-L-serine (1-18:1, 2-18:1) [mitochondrial membrane] + 7.5758e-07 prot_A0A3F2XXY5 [cytoplasm] → CO2 [mitochondrial membrane] + phosphatidylethanolamine (1-18:1, 2-18:1) [mitochondrial membrane] | several | - | A0A3F2XXY5_DEKBR | -
adenylate kinase (GTP) (reversible) (No1) | ADP [mitochondrion] + GDP [mitochondrion] + 2.3742e-06 prot_A0A3F2Y334 [cytoplasm] → AMP [mitochondrion] + GTP [mitochondrion] | several | - | A0A3F2Y334_DEKBR | -
FMN adenylyltransferase | ATP + FMN + H+ → diphosphate + FAD | cytoplasm | 2.7.7.2 | A0A3F2XZF7_DEKBR | -
isocitrate lyase | isocitrate → glyoxylate + succinate | cytoplasm | 4.1.3.1, 4.1.3.30 | A0A3F2Y876_DEKBR | -
riboflavin kinase | ATP + riboflavin → ADP + FMN + H+ | cytoplasm | 2.7.1.26 | A0A3F2Y9R8_DEKBR | -
riboflavin synthase | 2 6,7-dimethyl-8-(1-D-ribityl)lumazine → 5-amino-6-(D-ribitylamino)uracil + riboflavin | cytoplasm | 2.5.1.9 | A0A3F2Y5K4_DEKBR | -
riboflavin synthase (No1) | 2-hydroxy-3-oxobutyl phosphate + 5-amino-6-(D-ribitylamino)uracil + 0.003655 prot_A0A3F2XWQ3 → 6,7-dimethyl-8-(1-D-ribityl)lumazine + 2 H2O + phosphate | cytoplasm | - | A0A3F2XWQ3_DEKBR | -
UDPglucose 4-epimerase | UDP-D-glucose → UDP-D-galactose | cytoplasm | 5.1.3.2, 5.1.3.3 | Dekkera_bruxellensis@Seq_4119 | -
UDPglucose 4-epimerase (reversible) | UDP-D-galactose → UDP-D-glucose | cytoplasm | 5.1.3.2, 5.1.3.3 | Dekkera_bruxellensis@Seq_4119 | -
trans-2-enoyl-CoA reductase (n-C14:0CoA) | H+ + NADPH + trans-tetradec-2-enoyl-CoA → myristoyl-CoA + NADP(+) | endoplasmic reticulum membrane | 1.3.1.93 | A0A3F2Y3T6_DEKBR | -
trans-2-enoyl-CoA reductase (n-C16:0CoA) | H+ + NADPH + trans-hexadec-2-enoyl-CoA → palmitoyl-CoA + NADP(+) | endoplasmic reticulum membrane | 1.3.1.93 | A0A3F2Y3T6_DEKBR | -
glycerol-3-phosphate acyltransferase (16:0), ER membrane | palmitoyl-CoA + glycerol 3-phosphate → CoA + 1-acyl-sn-glycerol 3-phosphate (16:0) | endoplasmic reticulum membrane | 2.3.1.15, 2.3.1.42 | A0A3F2XYC1_DEKBR or A0A3F2Y4Q2_DEKBR | -
1-acyl-sn-glycerol-3-phosphate acyltransferase (1-16:0, 2-16:1), ER membrane | palmitoleoyl-CoA(4-) + 1-acyl-sn-glycerol 3-phosphate (16:0) → CoA + phosphatidate (1-16:0, 2-16:1) | endoplasmic reticulum membrane | 2.3.1.23, 2.3.1.51 | A0A3F2Y3G0_DEKBR | -
PA phosphatase (1-16:0, 2-16:1), ER membrane | H2O + phosphatidate (1-16:0, 2-16:1) → phosphate + diglyceride (1-16:0, 2-16:1) | endoplasmic reticulum membrane | 3.1.3.4 | A0A3F2Y8J8_DEKBR | -
DAG kinase (1-16:0, 2-16:1), ER membrane | diglyceride (1-16:0, 2-16:1) + CTP → H+ + phosphatidate (1-16:0, 2-16:1) + CDP | endoplasmic reticulum membrane | 2.7.1.174 | A0A3F2Y3Q0_DEKBR | -
ethanolaminephosphotransferase (1-16:0, 2-16:1), ER membrane | diglyceride (1-16:0, 2-16:1) + CDP-ethanolamine → H+ + CMP + phosphatidylethanolamine (1-16:0, 2-16:1) | endoplasmic reticulum membrane | 2.7.8.1, 2.7.8.2 | A0A3F2Y2V4_DEKBR | -
PE methyltransferase (1-16:0, 2-16:1), ER membrane (No1) | phosphatidylethanolamine (1-16:0, 2-16:1) [endoplasmic reticulum membrane] + S-adenosyl-L-methionine [endoplasmic reticulum membrane] + 1.3623e-06 prot_A0A3F2Y760 [cytoplasm] → H+ [endoplasmic reticulum membrane] + S-adenosyl-L-homocysteine [endoplasmic reticulum membrane] + phosphatidyl-N-methylethanolamine (1-16:0, 2-16:1) [endoplasmic reticulum membrane] | several | - | A0A3F2Y760_DEKBR | -
phosphatidyl-N-methylethanolamine methyltransferase (1-16:0, 2-16:1), ER membrane (No1) | S-adenosyl-L-methionine [endoplasmic reticulum membrane] + phosphatidyl-N-methylethanolamine (1-16:0, 2-16:1) [endoplasmic reticulum membrane] + 1.3623e-06 prot_A0A3F2Y760 [cytoplasm] → H+ [endoplasmic reticulum membrane] + S-adenosyl-L-homocysteine [endoplasmic reticulum membrane] + phosphatidyl-N,N-dimethylethanolamine (1-16:0, 2-16:1) [endoplasmic reticulum membrane] | several | - | A0A3F2Y760_DEKBR | -
phosphatidyl-N,N-dimethylethanolamine methyltransferase (1-16:0, 2-16:1), ER membrane (No1) | S-adenosyl-L-methionine [endoplasmic reticulum membrane] + phosphatidyl-N,N-dimethylethanolamine (1-16:0, 2-16:1) [endoplasmic reticulum membrane] + 1.3623e-06 prot_A0A3F2Y760 [cytoplasm] → H+ [endoplasmic reticulum membrane] + S-adenosyl-L-homocysteine [endoplasmic reticulum membrane] + phosphatidylcholine (1-16:0, 2-16:1) [endoplasmic reticulum membrane] | several | - | A0A3F2Y760_DEKBR | -
cholinephosphotransferase (1-16:0, 2-16:1), ER membrane | diglyceride (1-16:0, 2-16:1) + CDP-choline → H+ + CMP + phosphatidylcholine (1-16:0, 2-16:1) | endoplasmic reticulum membrane | 2.7.8.1, 2.7.8.2 | A0A3F2Y2V4_DEKBR | -
1-acyl-sn-glycerol-3-phosphate acyltransferase (1-16:0, 2-18:1), ER membrane (arm) | oleoyl-CoA + 1-acyl-sn-glycerol 3-phosphate (16:0) → pmet_r_2333 | endoplasmic reticulum membrane | - | A0A3F2Y2U2_DEKBR or A0A3F2Y3G0_DEKBR | -
1-acyl-sn-glycerol-3-phosphate acyltransferase (1-16:0, 2-18:1), ER membrane (No1) | pmet_r_2333 [endoplasmic reticulum membrane] + 0.0037037 prot_A0A3F2Y2U2 [cytoplasm] → CoA [endoplasmic reticulum membrane] + phosphatidate (1-16:0, 2-18:1) [endoplasmic reticulum membrane] | several | - | A0A3F2Y2U2_DEKBR | -
PA phosphatase (1-16:0, 2-18:1), ER membrane | H2O + phosphatidate (1-16:0, 2-18:1) → phosphate + diglyceride (1-16:0, 2-18:1) | endoplasmic reticulum membrane | 3.1.3.4 | A0A3F2Y8J8_DEKBR | -
DAG kinase (1-16:0, 2-18:1), ER membrane | diglyceride (1-16:0, 2-18:1) + CTP → H+ + phosphatidate (1-16:0, 2-18:1) + CDP | endoplasmic reticulum membrane | 2.7.1.174 | A0A3F2Y3Q0_DEKBR | -
ethanolaminephosphotransferase (1-16:0, 2-18:1), ER membrane | diglyceride (1-16:0, 2-18:1) + CDP-ethanolamine → H+ + CMP + phosphatidylethanolamine (1-16:0, 2-18:1) | endoplasmic reticulum membrane | 2.7.8.1, 2.7.8.2 | A0A3F2Y2V4_DEKBR | -
PE methyltransferase (1-16:0, 2-18:1), ER membrane (No1) | S-adenosyl-L-methionine [endoplasmic reticulum membrane] + phosphatidylethanolamine (1-16:0, 2-18:1) [endoplasmic reticulum membrane] + 1.3623e-06 prot_A0A3F2Y760 [cytoplasm] → H+ [endoplasmic reticulum membrane] + S-adenosyl-L-homocysteine [endoplasmic reticulum membrane] + phosphatidyl-N-methylethanolamine (1-16:0, 2-18:1) [endoplasmic reticulum membrane] | several | - | A0A3F2Y760_DEKBR | -
phosphatidyl-N-methylethanolamine methyltransferase (1-16:0, 2-18:1), ER membrane (No1) | S-adenosyl-L-methionine [endoplasmic reticulum membrane] + phosphatidyl-N-methylethanolamine (1-16:0, 2-18:1) [endoplasmic reticulum membrane] + 1.3623e-06 prot_A0A3F2Y760 [cytoplasm] → H+ [endoplasmic reticulum membrane] + S-adenosyl-L-homocysteine [endoplasmic reticulum membrane] + phosphatidyl-N,N-dimethylethanolamine (1-16:0, 2-18:1) [endoplasmic reticulum membrane] | several | - | A0A3F2Y760_DEKBR | -
phosphatidyl-N,N-dimethylethanolamine methyltransferase (1-16:0, 2-18:1), ER membrane (No1) | S-adenosyl-L-methionine [endoplasmic reticulum membrane] + phosphatidyl-N,N-dimethylethanolamine (1-16:0, 2-18:1) [endoplasmic reticulum membrane] + 1.3623e-06 prot_A0A3F2Y760 [cytoplasm] → H+ [endoplasmic reticulum membrane] + S-adenosyl-L-homocysteine [endoplasmic reticulum membrane] + phosphatidylcholine (1-16:0, 2-18:1) [endoplasmic reticulum membrane] | several | - | A0A3F2Y760_DEKBR | -
cholinephosphotransferase (1-16:0, 2-18:1), ER membrane | diglyceride (1-16:0, 2-18:1) + CDP-choline → H+ + CMP + phosphatidylcholine (1-16:0, 2-18:1) | endoplasmic reticulum membrane | 2.7.8.1, 2.7.8.2 | A0A3F2Y2V4_DEKBR | -
1-acyl-sn-glycerol-3-phosphate acyltransferase (1-16:0, 2-18:1), ER membrane (No2) | pmet_r_2333 [endoplasmic reticulum membrane] + 0.0037037 prot_A0A3F2Y3G0 [cytoplasm] → CoA [endoplasmic reticulum membrane] + phosphatidate (1-16:0, 2-18:1) [endoplasmic reticulum membrane] | several | - | A0A3F2Y3G0_DEKBR | -
dihydroxyacetone phosphate acyltransferase (16:0), ER membrane | palmitoyl-CoA + dihydroxyacetone phosphate → CoA + acylglycerone phosphate (16:0) | endoplasmic reticulum membrane | 2.3.1.15, 2.3.1.42 | A0A3F2XYC1_DEKBR or A0A3F2Y4Q2_DEKBR | -
elongase II (3-oxooctadecanoyl-CoA) (No1) | malonyl-CoA [endoplasmic reticulum membrane] + H+ [endoplasmic reticulum membrane] + palmitoyl-CoA [endoplasmic reticulum membrane] + 2.7778e-06 prot_A0A3F2XYM5 [cytoplasm] → CO2 [endoplasmic reticulum membrane] + CoA [endoplasmic reticulum membrane] + 3-oxooctadecanoyl-CoA [endoplasmic reticulum membrane] | several | - | A0A3F2XYM5_DEKBR | -
trans-2-enoyl-CoA reductase (n-C18:0CoA) | H+ + NADPH + trans-octadec-2-enoyl-CoA → stearoyl-CoA + NADP(+) | endoplasmic reticulum membrane | 1.3.1.93 | A0A3F2Y3T6_DEKBR | -
glycerol-3-phosphate acyltransferase (18:0), ER membrane | stearoyl-CoA + glycerol 3-phosphate → CoA + 1-acyl-sn-glycerol 3-phosphate (18:0) | endoplasmic reticulum membrane | 2.3.1.15, 2.3.1.42 | A0A3F2XYC1_DEKBR or A0A3F2Y4Q2_DEKBR | -
1-acyl-sn-glycerol-3-phosphate acyltransferase (1-18:0, 2-16:1), ER membrane | palmitoleoyl-CoA(4-) + 1-acyl-sn-glycerol 3-phosphate (18:0) → CoA + phosphatidate (1-18:0, 2-16:1) | endoplasmic reticulum membrane | 2.3.1.23, 2.3.1.51 | A0A3F2Y3G0_DEKBR | -
PA phosphatase (1-18:0, 2-16:1), ER membrane | H2O + phosphatidate (1-18:0, 2-16:1) → phosphate + diglyceride (1-18:0, 2-16:1) | endoplasmic reticulum membrane | 3.1.3.4 | A0A3F2Y8J8_DEKBR | -
DAG kinase (1-18:0, 2-16:1), ER membrane | diglyceride (1-18:0, 2-16:1) + CTP → H+ + phosphatidate (1-18:0, 2-16:1) + CDP | endoplasmic reticulum membrane | 2.7.1.174 | A0A3F2Y3Q0_DEKBR | -
ethanolaminephosphotransferase (1-18:0, 2-16:1), ER membrane | diglyceride (1-18:0, 2-16:1) + CDP-ethanolamine → H+ + CMP + phosphatidylethanolamine (1-18:0, 2-16:1) | endoplasmic reticulum membrane | 2.7.8.1, 2.7.8.2 | A0A3F2Y2V4_DEKBR | -
PE methyltransferase (1-18:0, 2-16:1), ER membrane (No1) | S-adenosyl-L-methionine [endoplasmic reticulum membrane] + phosphatidylethanolamine (1-18:0, 2-16:1) [endoplasmic reticulum membrane] + 1.3623e-06 prot_A0A3F2Y760 [cytoplasm] → H+ [endoplasmic reticulum membrane] + S-adenosyl-L-homocysteine [endoplasmic reticulum membrane] + phosphatidyl-N-methylethanolamine (1-18:0, 2-16:1) [endoplasmic reticulum membrane] | several | - | A0A3F2Y760_DEKBR | -
phosphatidyl-N-methylethanolamine methyltransferase (1-18:0, 2-16:1), ER membrane (No1) | S-adenosyl-L-methionine [endoplasmic reticulum membrane] + phosphatidyl-N-methylethanolamine (1-18:0, 2-16:1) [endoplasmic reticulum membrane] + 1.3623e-06 prot_A0A3F2Y760 [cytoplasm] → H+ [endoplasmic reticulum membrane] + S-adenosyl-L-homocysteine [endoplasmic reticulum membrane] + phosphatidyl-N,N-dimethylethanolamine (1-18:0, 2-16:1) [endoplasmic reticulum membrane] | several | - | A0A3F2Y760_DEKBR | -
phosphatidyl-N,N-dimethylethanolamine methyltransferase (1-18:0, 2-16:1), ER membrane (No1) | S-adenosyl-L-methionine [endoplasmic reticulum membrane] + phosphatidyl-N,N-dimethylethanolamine (1-18:0, 2-16:1) [endoplasmic reticulum membrane] + 1.3623e-06 prot_A0A3F2Y760 [cytoplasm] → H+ [endoplasmic reticulum membrane] + S-adenosyl-L-homocysteine [endoplasmic reticulum membrane] + phosphatidylcholine (1-18:0, 2-16:1) [endoplasmic reticulum membrane] | several | - | A0A3F2Y760_DEKBR | -
cholinephosphotransferase (1-18:0, 2-16:1), ER membrane | diglyceride (1-18:0, 2-16:1) + CDP-choline → H+ + CMP + phosphatidylcholine (1-18:0, 2-16:1) | endoplasmic reticulum membrane | 2.7.8.1, 2.7.8.2 | A0A3F2Y2V4_DEKBR | -
1-acyl-sn-glycerol-3-phosphate acyltransferase (1-18:0, 2-18:1), ER membrane (arm) | oleoyl-CoA + 1-acyl-sn-glycerol 3-phosphate (18:0) → pmet_r_2337 | endoplasmic reticulum membrane | - | A0A3F2Y2U2_DEKBR or A0A3F2Y3G0_DEKBR | -
1-acyl-sn-glycerol-3-phosphate acyltransferase (1-18:0, 2-18:1), ER membrane (No1) | 0.0037037 prot_A0A3F2Y2U2 [cytoplasm] + pmet_r_2337 [endoplasmic reticulum membrane] → CoA [endoplasmic reticulum membrane] + phosphatidate (1-18:0, 2-18:1) [endoplasmic reticulum membrane] | several | - | A0A3F2Y2U2_DEKBR | -
PA phosphatase (1-18:0, 2-18:1), ER membrane | H2O + phosphatidate (1-18:0, 2-18:1) → phosphate + diglyceride (1-18:0, 2-18:1) | endoplasmic reticulum membrane | 3.1.3.4 | A0A3F2Y8J8_DEKBR | -
DAG kinase (1-18:0, 2-18:1), ER membrane | diglyceride (1-18:0, 2-18:1) + CTP → H+ + phosphatidate (1-18:0, 2-18:1) + CDP | endoplasmic reticulum membrane | 2.7.1.174 | A0A3F2Y3Q0_DEKBR | -
ethanolaminephosphotransferase (1-18:0, 2-18:1), ER membrane | diglyceride (1-18:0, 2-18:1) + CDP-ethanolamine → H+ + CMP + phosphatidylethanolamine (1-18:0, 2-18:1) | endoplasmic reticulum membrane | 2.7.8.1, 2.7.8.2 | A0A3F2Y2V4_DEKBR | -
PE methyltransferase (1-18:0, 2-18:1), ER membrane (No1) | S-adenosyl-L-methionine [endoplasmic reticulum membrane] + phosphatidylethanolamine (1-18:0, 2-18:1) [endoplasmic reticulum membrane] + 1.3623e-06 prot_A0A3F2Y760 [cytoplasm] → H+ [endoplasmic reticulum membrane] + S-adenosyl-L-homocysteine [endoplasmic reticulum membrane] + phosphatidyl-N-methylethanolamine (1-18:0, 2-18:1) [endoplasmic reticulum membrane] | several | - | A0A3F2Y760_DEKBR | -
phosphatidyl-N-methylethanolamine methyltransferase (1-18:0, 2-18:1), ER membrane (No1) | S-adenosyl-L-methionine [endoplasmic reticulum membrane] + phosphatidyl-N-methylethanolamine (1-18:0, 2-18:1) [endoplasmic reticulum membrane] + 1.3623e-06 prot_A0A3F2Y760 [cytoplasm] → H+ [endoplasmic reticulum membrane] + S-adenosyl-L-homocysteine [endoplasmic reticulum membrane] + phosphatidyl-N,N-dimethylethanolamine (1-18:0, 2-18:1) [endoplasmic reticulum membrane] | several | - | A0A3F2Y760_DEKBR | -
phosphatidyl-N,N-dimethylethanolamine methyltransferase (1-18:0, 2-18:1), ER membrane (No1) | S-adenosyl-L-methionine [endoplasmic reticulum membrane] + phosphatidyl-N,N-dimethylethanolamine (1-18:0, 2-18:1) [endoplasmic reticulum membrane] + 1.3623e-06 prot_A0A3F2Y760 [cytoplasm] → H+ [endoplasmic reticulum membrane] + S-adenosyl-L-homocysteine [endoplasmic reticulum membrane] + phosphatidylcholine (1-18:0, 2-18:1) [endoplasmic reticulum membrane] | several | - | A0A3F2Y760_DEKBR | -
cholinephosphotransferase (1-18:0, 2-18:1), ER membrane | diglyceride (1-18:0, 2-18:1) + CDP-choline → H+ + CMP + phosphatidylcholine (1-18:0, 2-18:1) | endoplasmic reticulum membrane | 2.7.8.1, 2.7.8.2 | A0A3F2Y2V4_DEKBR | -
1-acyl-sn-glycerol-3-phosphate acyltransferase (1-18:0, 2-18:1), ER membrane (No2) | 0.0037037 prot_A0A3F2Y3G0 [cytoplasm] + pmet_r_2337 [endoplasmic reticulum membrane] → CoA [endoplasmic reticulum membrane] + phosphatidate (1-18:0, 2-18:1) [endoplasmic reticulum membrane] | several | - | A0A3F2Y3G0_DEKBR | -
dihydroxyacetone phosphate acyltransferase (18:0), ER membrane | stearoyl-CoA + dihydroxyacetone phosphate → CoA + acylglycerone phosphate (18:0) | endoplasmic reticulum membrane | 2.3.1.15, 2.3.1.42 | A0A3F2XYC1_DEKBR or A0A3F2Y4Q2_DEKBR | -
elongase II or III (3-oxoicosanoyl-CoA) (arm) | malonyl-CoA + H+ + stearoyl-CoA → pmet_r_2157 | endoplasmic reticulum membrane | - | A0A3F2XYM5_DEKBR or A0A3F2XZ99_DEKBR | -
elongase II or III (3-oxoicosanoyl-CoA) (No1) | 2.7778e-06 prot_A0A3F2XYM5 [cytoplasm] + pmet_r_2157 [endoplasmic reticulum membrane] → CO2 [endoplasmic reticulum membrane] + CoA [endoplasmic reticulum membrane] + 3-oxoicosanoyl-CoA [endoplasmic reticulum membrane] | several | - | A0A3F2XYM5_DEKBR | -
elongase II or III (3-oxoicosanoyl-CoA) (No2) | pmet_r_2157 [endoplasmic reticulum membrane] + 2.7778e-06 prot_A0A3F2XZ99 [cytoplasm] → CO2 [endoplasmic reticulum membrane] + CoA [endoplasmic reticulum membrane] + 3-oxoicosanoyl-CoA [endoplasmic reticulum membrane] | several | - | A0A3F2XZ99_DEKBR | -
trans-2-enoyl-CoA reductase (n-C20:0CoA) | H+ + NADPH + trans-icos-2-enoyl-CoA → icosanoyl-CoA + NADP(+) | endoplasmic reticulum membrane | 1.3.1.93 | A0A3F2Y3T6_DEKBR | -
elongase II or III (3-oxodocosanoyl-CoA) (arm) | malonyl-CoA + H+ + icosanoyl-CoA → pmet_r_2158 | endoplasmic reticulum membrane | - | A0A3F2XYM5_DEKBR or A0A3F2XZ99_DEKBR | -
elongase II or III (3-oxodocosanoyl-CoA) (No1) | 2.7778e-06 prot_A0A3F2XYM5 [cytoplasm] + pmet_r_2158 [endoplasmic reticulum membrane] → CO2 [endoplasmic reticulum membrane] + CoA [endoplasmic reticulum membrane] + 3-oxodocosanoyl-CoA [endoplasmic reticulum membrane] | several | - | A0A3F2XYM5_DEKBR | -
elongase II or III (3-oxodocosanoyl-CoA) (No2) | 2.7778e-06 prot_A0A3F2XZ99 [cytoplasm] + pmet_r_2158 [endoplasmic reticulum membrane] → CO2 [endoplasmic reticulum membrane] + CoA [endoplasmic reticulum membrane] + 3-oxodocosanoyl-CoA [endoplasmic reticulum membrane] | several | - | A0A3F2XZ99_DEKBR | -
trans-2-enoyl-CoA reductase (n-C22:0CoA) | H+ + NADPH + trans-docos-2-enoyl-CoA → docosanoyl-CoA + NADP(+) | endoplasmic reticulum membrane | 1.3.1.93 | A0A3F2Y3T6_DEKBR | -
elongase II or III (3-oxotetracosanoyl-CoA) (arm) | malonyl-CoA + H+ + docosanoyl-CoA → pmet_r_2159 | endoplasmic reticulum membrane | - | A0A3F2XYM5_DEKBR or A0A3F2XZ99_DEKBR | -
elongase II or III (3-oxotetracosanoyl-CoA) (No1) | 2.7778e-06 prot_A0A3F2XYM5 [cytoplasm] + pmet_r_2159 [endoplasmic reticulum membrane] → CO2 [endoplasmic reticulum membrane] + CoA [endoplasmic reticulum membrane] + 3-oxotetracosanoyl-CoA [endoplasmic reticulum membrane] | several | - | A0A3F2XYM5_DEKBR | -
elongase II or III (3-oxotetracosanoyl-CoA) (No2) | 2.7778e-06 prot_A0A3F2XZ99 [cytoplasm] + pmet_r_2159 [endoplasmic reticulum membrane] → CO2 [endoplasmic reticulum membrane] + CoA [endoplasmic reticulum membrane] + 3-oxotetracosanoyl-CoA [endoplasmic reticulum membrane] | several | - | A0A3F2XZ99_DEKBR | -
trans-2-enoyl-CoA reductase (n-C24:0CoA) | H+ + NADPH + trans-tetracos-2-enoyl-CoA → tetracosanoyl-CoA + NADP(+) | endoplasmic reticulum membrane | 1.3.1.93 | A0A3F2Y3T6_DEKBR | -
elongase III (3-oxohexacosanoyl-CoA) (No1) | malonyl-CoA [endoplasmic reticulum membrane] + H+ [endoplasmic reticulum membrane] + tetracosanoyl-CoA [endoplasmic reticulum membrane] + 2.7778e-06 prot_A0A3F2XZ99 [cytoplasm] → CO2 [endoplasmic reticulum membrane] + CoA [endoplasmic reticulum membrane] + 3-oxohexacosanoyl-CoA [endoplasmic reticulum membrane] | several | - | A0A3F2XZ99_DEKBR | -
trans-2-enoyl-CoA reductase (n-C26:0CoA) | H+ + NADPH + trans-hexacos-2-enoyl-CoA → NADP(+) + hexacosanoyl-CoA | endoplasmic reticulum membrane | 1.3.1.93 | A0A3F2Y3T6_DEKBR | -
cis-prenyltransferase step 01 (No1) | farnesyl diphosphate [lipid particle] + isopentenyl diphosphate [lipid particle] + 3.5251e-07 prot_A0A3F2XXY7 [cytoplasm] → diphosphate [lipid particle] + geranylgeranyl diphosphate [lipid particle] | several | - | A0A3F2XXY7_DEKBR | -
cis-prenyltransferase step 02 (No1) | geranylgeranyl diphosphate [lipid particle] + isopentenyl diphosphate [lipid particle] + 3.5251e-07 prot_A0A3F2XXY7 [cytoplasm] → diphosphate [lipid particle] + pentaprenyl diphosphate [lipid particle] | several | - | A0A3F2XXY7_DEKBR | -
cis-prenyltransferase step 03 (No1) | isopentenyl diphosphate [lipid particle] + pentaprenyl diphosphate [lipid particle] + 3.5251e-07 prot_A0A3F2XXY7 [cytoplasm] → diphosphate [lipid particle] + hexaprenyl diphosphate [lipid particle] | several | - | A0A3F2XXY7_DEKBR | -
cis-prenyltransferase step 04 (No1) | hexaprenyl diphosphate [lipid particle] + isopentenyl diphosphate [lipid particle] + 3.5251e-07 prot_A0A3F2XXY7 [cytoplasm] → diphosphate [lipid particle] + heptaprenyl diphosphate [lipid particle] | several | - | A0A3F2XXY7_DEKBR | -
cis-prenyltransferase step 05 (No1) | heptaprenyl diphosphate [lipid particle] + isopentenyl diphosphate [lipid particle] + 3.5251e-07 prot_A0A3F2XXY7 [cytoplasm] → diphosphate [lipid particle] + octaprenyl diphosphate [lipid particle] | several | - | A0A3F2XXY7_DEKBR | -
cis-prenyltransferase step 06 (No1) | isopentenyl diphosphate [lipid particle] + octaprenyl diphosphate [lipid particle] + 3.5251e-07 prot_A0A3F2XXY7 [cytoplasm] → diphosphate [lipid particle] + nonaprenyl diphosphate [lipid particle] | several | - | A0A3F2XXY7_DEKBR | -
cis-prenyltransferase step 07 (No1) | isopentenyl diphosphate [lipid particle] + nonaprenyl diphosphate [lipid particle] + 3.5251e-07 prot_A0A3F2XXY7 [cytoplasm] → decaprenyl diphosphate [lipid particle] + diphosphate [lipid particle] | several | - | A0A3F2XXY7_DEKBR | -
cis-prenyltransferase step 08 (No1) | decaprenyl diphosphate [lipid particle] + isopentenyl diphosphate [lipid particle] + 3.5251e-07 prot_A0A3F2XXY7 [cytoplasm] → diphosphate [lipid particle] + undecaprenyl diphosphate [lipid particle] | several | - | A0A3F2XXY7_DEKBR | -
cis-prenyltransferase step 09 (No1) | isopentenyl diphosphate [lipid particle] + undecaprenyl diphosphate [lipid particle] + 3.5251e-07 prot_A0A3F2XXY7 [cytoplasm] → diphosphate [lipid particle] + dodecaprenyl diphosphate [lipid particle] | several | - | A0A3F2XXY7_DEKBR | -
cis-prenyltransferase step 10 (No1) | dodecaprenyl diphosphate [lipid particle] + isopentenyl diphosphate [lipid particle] + 3.5251e-07 prot_A0A3F2XXY7 [cytoplasm] → diphosphate [lipid particle] + tridecaprenyl diphosphate [lipid particle] | several | - | A0A3F2XXY7_DEKBR | -
cis-prenyltransferase step 11 (No1) | isopentenyl diphosphate [lipid particle] + tridecaprenyl diphosphate [lipid particle] + 3.5251e-07 prot_A0A3F2XXY7 [cytoplasm] → diphosphate [lipid particle] + tetradecaprenyl diphosphate [lipid particle] | several | - | A0A3F2XXY7_DEKBR | -
cis-prenyltransferase step 12 (No1) | isopentenyl diphosphate [lipid particle] + tetradecaprenyl diphosphate [lipid particle] + 3.5251e-07 prot_A0A3F2XXY7 [cytoplasm] → diphosphate [lipid particle] + pentadecaprenyl diphosphate [lipid particle] | several | - | A0A3F2XXY7_DEKBR | -
cis-prenyltransferase step 13 (No1) | isopentenyl diphosphate [lipid particle] + pentadecaprenyl diphosphate [lipid particle] + 3.5251e-07 prot_A0A3F2XXY7 [cytoplasm] → diphosphate [lipid particle] + hexadecaprenyl diphosphate [lipid particle] | several | - | A0A3F2XXY7_DEKBR | -
cis-prenyltransferase step 14 (No1) | hexadecaprenyl diphosphate [lipid particle] + isopentenyl diphosphate [lipid particle] + 3.5251e-07 prot_A0A3F2XXY7 [cytoplasm] → diphosphate [lipid particle] + heptadecaprenyl diphosphate [lipid particle] | several | - | A0A3F2XXY7_DEKBR | -
cis-prenyltransferase step 15 (No1) | heptadecaprenyl diphosphate [lipid particle] + isopentenyl diphosphate [lipid particle] + 3.5251e-07 prot_A0A3F2XXY7 [cytoplasm] → diphosphate [lipid particle] + octadecaprenyl diphosphate [lipid particle] | several | - | A0A3F2XXY7_DEKBR | -
cis-prenyltransferase step 16 (No1) | isopentenyl diphosphate [lipid particle] + octadecaprenyl diphosphate [lipid particle] + 3.5251e-07 prot_A0A3F2XXY7 [cytoplasm] → diphosphate [lipid particle] + nonadecaprenyl diphosphate [lipid particle] | several | - | A0A3F2XXY7_DEKBR | -
cis-prenyltransferase step 17 (No1) | isopentenyl diphosphate [lipid particle] + nonadecaprenyl diphosphate [lipid particle] + 3.5251e-07 prot_A0A3F2XXY7 [cytoplasm] → diphosphate [lipid particle] + icosaprenyl diphosphate [lipid particle] | several | - | A0A3F2XXY7_DEKBR | -
cis-prenyltransferase step 18 (No1) | icosaprenyl diphosphate [lipid particle] + isopentenyl diphosphate [lipid particle] + 3.5251e-07 prot_A0A3F2XXY7 [cytoplasm] → diphosphate [lipid particle] + henicosaprenyl diphosphate [lipid particle] | several | - | A0A3F2XXY7_DEKBR | -
cis-prenyltransferase step 19 (No1) | henicosaprenyl diphosphate [lipid particle] + isopentenyl diphosphate [lipid particle] + 3.5251e-07 prot_A0A3F2XXY7 [cytoplasm] → diphosphate [lipid particle] + docosaprenyl diphosphate [lipid particle] | several | - | A0A3F2XXY7_DEKBR | -
cis-prenyltransferase step 15 (reversible) (No1) | diphosphate [lipid particle] + octadecaprenyl diphosphate [lipid particle] + 1.9841e-08 prot_A0A3F2XXY7 [cytoplasm] → heptadecaprenyl diphosphate [lipid particle] + isopentenyl diphosphate [lipid particle] | several | - | A0A3F2XXY7_DEKBR | -
cis-prenyltransferase step 14 (reversible) (No1) | diphosphate [lipid particle] + heptadecaprenyl diphosphate [lipid particle] + 1.9841e-08 prot_A0A3F2XXY7 [cytoplasm] → hexadecaprenyl diphosphate [lipid particle] + isopentenyl diphosphate [lipid particle] | several | - | A0A3F2XXY7_DEKBR | -
citrate to cis-aconitate(3-), cytoplasmic (arm) | citrate → pmet_r_0303 | cytoplasm | - | A0A3F2Y5B3_DEKBR or A0A3F2XZP1_DEKBR | -
citrate to cis-aconitate(3-), cytoplasmic (No1) | 5.2411e-05 prot_A0A3F2Y5B3 + pmet_r_0303 → cis-aconitate + H2O | cytoplasm | - | A0A3F2Y5B3_DEKBR | -
cis-aconitate(3-) to isocitrate (arm) | cis-aconitate + H2O → pmet_r_2305 | cytoplasm | - | A0A3F2Y5B3_DEKBR or A0A3F2XZP1_DEKBR | -
cis-aconitate(3-) to isocitrate (No1) | 5.3419e-05 prot_A0A3F2Y5B3 + pmet_r_2305 → isocitrate | cytoplasm | - | A0A3F2Y5B3_DEKBR | -
cis-aconitate(3-) to isocitrate (reversible) (arm) | isocitrate → pmet_r_2305_REV | cytoplasm | - | A0A3F2Y5B3_DEKBR or A0A3F2XZP1_DEKBR | -
cis-aconitate(3-) to isocitrate (reversible) (No1) | 0.00025253 prot_A0A3F2Y5B3 + pmet_r_2305_REV → cis-aconitate + H2O | cytoplasm | - | A0A3F2Y5B3_DEKBR | -
citrate to cis-aconitate(3-), cytoplasmic (reversible) (arm) | cis-aconitate + H2O → pmet_r_0303_REV | cytoplasm | - | A0A3F2Y5B3_DEKBR or A0A3F2XZP1_DEKBR | -
citrate to cis-aconitate(3-), cytoplasmic (reversible) (No1) | 5.3419e-05 prot_A0A3F2Y5B3 + pmet_r_0303_REV → citrate | cytoplasm | - | A0A3F2Y5B3_DEKBR | -
citrate to cis-aconitate(3-), cytoplasmic (reversible) (No2) | 5.3419e-05 prot_A0A3F2XZP1 + pmet_r_0303_REV → citrate | cytoplasm | - | A0A3F2XZP1_DEKBR | -
cis-aconitate(3-) to isocitrate (reversible) (No2) | 0.00025253 prot_A0A3F2XZP1 + pmet_r_2305_REV → cis-aconitate + H2O | cytoplasm | - | A0A3F2XZP1_DEKBR | -
cis-aconitate(3-) to isocitrate (No2) | 5.3419e-05 prot_A0A3F2XZP1 + pmet_r_2305 → isocitrate | cytoplasm | - | A0A3F2XZP1_DEKBR | -
citrate to cis-aconitate(3-), cytoplasmic (No2) | 5.2411e-05 prot_A0A3F2XZP1 + pmet_r_0303 → cis-aconitate + H2O | cytoplasm | - | A0A3F2XZP1_DEKBR | -
glycerol-3-phosphate dehydrogenase (fad) (No1) | FAD [mitochondrion] + glycerol 3-phosphate [mitochondrion] + 8.3417e-06 prot_A0A3F2Y9X1 [cytoplasm] → dihydroxyacetone phosphate [mitochondrion] + FADH2 [mitochondrion] | several | - | A0A3F2Y9X1_DEKBR | -
glycerol-3-phosphate dehydrogenase (NAD) (No1) | dihydroxyacetone phosphate [mitochondrion] + H+ [mitochondrion] + NADH [mitochondrion] + 7.1225e-07 prot_A0A3F2Y141 [cytoplasm] → glycerol 3-phosphate [mitochondrion] + NAD [mitochondrion] | several | - | A0A3F2Y141_DEKBR | -
itaconate-CoA ligase (ADP-forming) (No1) | ATP [mitochondrion] + CoA [mitochondrion] + itaconate [mitochondrion] + 4.7241e-06 prot_A0A3F2Y5A0 [cytoplasm] + 4.7241e-06 prot_A0A3F2Y948 [cytoplasm] → ADP [mitochondrion] + itaconyl-CoA [mitochondrion] + phosphate [mitochondrion] | several | - | A0A3F2Y948_DEKBR and A0A3F2Y5A0_DEKBR | -
itaconate-CoA ligase (ADP-forming) (reversible) (No1) | ADP [mitochondrion] + itaconyl-CoA [mitochondrion] + phosphate [mitochondrion] + 1.2626e-05 prot_A0A3F2Y5A0 [cytoplasm] + 1.2626e-05 prot_A0A3F2Y948 [cytoplasm] → ATP [mitochondrion] + CoA [mitochondrion] + itaconate [mitochondrion] | several | - | A0A3F2Y948_DEKBR and A0A3F2Y5A0_DEKBR | -
nucleoside diphosphate kinase (No1) | ATP + dIDP + 1.3323e-07 prot_A0A3F2Y6K5 → ADP + dITP | cytoplasm | - | A0A3F2Y6K5_DEKBR | -
nucleoside diphosphate kinase (reversible) (No1) | ADP + dITP + 1.3323e-07 prot_A0A3F2Y6K5 → ATP + dIDP | cytoplasm | - | A0A3F2Y6K5_DEKBR | -
nucleoside diphosphate kinase (No1) | ATP + dUDP + 1.3323e-07 prot_A0A3F2Y6K5 → ADP + dUTP | cytoplasm | - | A0A3F2Y6K5_DEKBR | -
nucleoside diphosphate kinase (reversible) (No1) | ADP + dUTP + 1.3323e-07 prot_A0A3F2Y6K5 → ATP + dUDP | cytoplasm | - | A0A3F2Y6K5_DEKBR | -
guanosine phosphorylase (No1) | guanosine [mitochondrion] + phosphate [mitochondrion] + 3.171e-07 prot_A0A3F2XZW0 [cytoplasm] → alpha-D-ribose 1-phosphate(2-) [mitochondrion] + guanine [mitochondrion] | several | - | A0A3F2XZW0_DEKBR | -
guanosine phosphorylase (reversible) (No1) | alpha-D-ribose 1-phosphate(2-) [mitochondrion] + guanine [mitochondrion] + 1.7581e-06 prot_A0A3F2XZW0 [cytoplasm] → guanosine [mitochondrion] + phosphate [mitochondrion] | several | - | A0A3F2XZW0_DEKBR | -
B-hydroxyacyl-CoA dehydratase (trans-tetradec-2-enoyl-CoA) (No1) | (S)-3-hydroxytetradecanoyl-CoA [endoplasmic reticulum membrane] + 6.3131e-11 prot_A0A3F2XYD2 [cytoplasm] → H2O [endoplasmic reticulum membrane] + trans-tetradec-2-enoyl-CoA [endoplasmic reticulum membrane] | several | - | A0A3F2XYD2_DEKBR | -
B-hydroxyacyl-CoA dehydratase (trans-tetradec-2-enoyl-CoA) (reversible) (No1) | H2O [endoplasmic reticulum membrane] + trans-tetradec-2-enoyl-CoA [endoplasmic reticulum membrane] + 6.3131e-11 prot_A0A3F2XYD2 [cytoplasm] → (S)-3-hydroxytetradecanoyl-CoA [endoplasmic reticulum membrane] | several | - | A0A3F2XYD2_DEKBR | -
B-hydroxyacyl-CoA dehydratase (trans-hexadec-2-enoyl-CoA) (No1) | (S)-3-hydroxypalmitoyl-CoA [endoplasmic reticulum membrane] + 6.3131e-11 prot_A0A3F2XYD2 [cytoplasm] → H2O [endoplasmic reticulum membrane] + trans-hexadec-2-enoyl-CoA [endoplasmic reticulum membrane] | several | - | A0A3F2XYD2_DEKBR | -
B-hydroxyacyl-CoA dehydratase (trans-hexadec-2-enoyl-CoA) (reversible) (No1) | H2O [endoplasmic reticulum membrane] + trans-hexadec-2-enoyl-CoA [endoplasmic reticulum membrane] + 6.3131e-11 prot_A0A3F2XYD2 [cytoplasm] → (S)-3-hydroxypalmitoyl-CoA [endoplasmic reticulum membrane] | several | - | A0A3F2XYD2_DEKBR | -
B-hydroxyacyl-CoA dehydratase (trans-octadec-2-enoyl-CoA) (No1) | 3-hydroxyoctadecanoyl-CoA [endoplasmic reticulum membrane] + 6.3131e-11 prot_A0A3F2XYD2 [cytoplasm] → H2O [endoplasmic reticulum membrane] + trans-octadec-2-enoyl-CoA [endoplasmic reticulum membrane] | several | - | A0A3F2XYD2_DEKBR | -
B-hydroxyacyl-CoA dehydratase (trans-octadec-2-enoyl-CoA) (reversible) (No1) | H2O [endoplasmic reticulum membrane] + trans-octadec-2-enoyl-CoA [endoplasmic reticulum membrane] + 6.3131e-11 prot_A0A3F2XYD2 [cytoplasm] → 3-hydroxyoctadecanoyl-CoA [endoplasmic reticulum membrane] | several | - | A0A3F2XYD2_DEKBR | -
B-hydroxyacyl-CoA dehydratase (trans-icos-2-enoyl-CoA) (No1) | 3-hydroxyicosanoyl-CoA [endoplasmic reticulum membrane] + 6.3131e-11 prot_A0A3F2XYD2 [cytoplasm] → H2O [endoplasmic reticulum membrane] + trans-icos-2-enoyl-CoA [endoplasmic reticulum membrane] | several | - | A0A3F2XYD2_DEKBR | -
B-hydroxyacyl-CoA dehydratase (trans-icos-2-enoyl-CoA) (reversible) (No1) | H2O [endoplasmic reticulum membrane] + trans-icos-2-enoyl-CoA [endoplasmic reticulum membrane] + 6.3131e-11 prot_A0A3F2XYD2 [cytoplasm] → 3-hydroxyicosanoyl-CoA [endoplasmic reticulum membrane] | several | - | A0A3F2XYD2_DEKBR | -
B-hydroxyacyl-CoA dehydratase (trans-docos-2-enoyl-CoA) (No1) | 3-hydroxydocosanoyl-CoA [endoplasmic reticulum membrane] + 6.3131e-11 prot_A0A3F2XYD2 [cytoplasm] → H2O [endoplasmic reticulum membrane] + trans-docos-2-enoyl-CoA [endoplasmic reticulum membrane] | several | - | A0A3F2XYD2_DEKBR | -
B-hydroxyacyl-CoA dehydratase (trans-docos-2-enoyl-CoA) (reversible) (No1) | H2O [endoplasmic reticulum membrane] + trans-docos-2-enoyl-CoA [endoplasmic reticulum membrane] + 6.3131e-11 prot_A0A3F2XYD2 [cytoplasm] → 3-hydroxydocosanoyl-CoA [endoplasmic reticulum membrane] | several | - | A0A3F2XYD2_DEKBR | -
B-hydroxyacyl-CoA dehydratase (trans-tetracos-2-enoyl-CoA) (No1) | 3-hydroxytetracosanoyl-CoA [endoplasmic reticulum membrane] + 6.3131e-11 prot_A0A3F2XYD2 [cytoplasm] → H2O [endoplasmic reticulum membrane] + trans-tetracos-2-enoyl-CoA [endoplasmic reticulum membrane] | several | - | A0A3F2XYD2_DEKBR | -
B-hydroxyacyl-CoA dehydratase (trans-tetracos-2-enoyl-CoA) (reversible) (No1) | H2O [endoplasmic reticulum membrane] + trans-tetracos-2-enoyl-CoA [endoplasmic reticulum membrane] + 6.3131e-11 prot_A0A3F2XYD2 [cytoplasm] → 3-hydroxytetracosanoyl-CoA [endoplasmic reticulum membrane] | several | - | A0A3F2XYD2_DEKBR | -
B-hydroxyacyl-CoA dehydratase (trans-hexacos-2-enoyl-CoA) (No1) | (S)-3-hydroxyhexacosanoyl-CoA [endoplasmic reticulum membrane] + 6.3131e-11 prot_A0A3F2XYD2 [cytoplasm] → H2O [endoplasmic reticulum membrane] + trans-hexacos-2-enoyl-CoA [endoplasmic reticulum membrane] | several | - | A0A3F2XYD2_DEKBR | -
B-hydroxyacyl-CoA dehydratase (trans-hexacos-2-enoyl-CoA) (reversible) (No1) | H2O [endoplasmic reticulum membrane] + trans-hexacos-2-enoyl-CoA [endoplasmic reticulum membrane] + 6.3131e-11 prot_A0A3F2XYD2 [cytoplasm] → (S)-3-hydroxyhexacosanoyl-CoA [endoplasmic reticulum membrane] | several | - | A0A3F2XYD2_DEKBR | -

Subsystem: Biosynthesis of secondary metabolites